A KEGG organism pathway
Organism: Caldivirga maquilingensis (Prokaryotes > Archaea > Thermoproteota > Caldivirga)
Genes are placed on KEGG's reference pathway by orthology. The organism may not use every step.

Reaction sequence 1:
(1) alpha-D-Glucose => alpha-D-Glucose 6-phosphate. ATP + alpha-D-Glucose <=> ADP + alpha-D-Glucose 6-phosphate (R01786, EC 2.7.1.2). Catalysed by glucokinase: Cmaq_0078, Cmaq_0314.
(2) alpha-D-Glucose 6-phosphate <=> D-Fructose 6-phosphate (R13199, EC 5.3.1.9). Catalysed by glucose/mannose-6-phosphate isomerase: Cmaq_1967.
(3) D-Fructose 6-phosphate => D-Fructose 1,6-bisphosphate. ATP + D-Fructose 6-phosphate <=> ADP + D-Fructose 1,6-bisphosphate (R00756, EC 2.7.1.11). Catalysed by ATP-dependent phosphofructokinase / diphosphate-dependent phosphofructokinase: Cmaq_0642, Cmaq_1260.
(4) D-Fructose 1,6-bisphosphate <=> Glycerone phosphate + D-Glyceraldehyde 3-phosphate (R01068, EC 4.1.2.13). Catalysed by fructose 1,6-bisphosphate aldolase/phosphatase: Cmaq_1151; fructose-bisphosphate aldolase, class I: Cmaq_1259.
(5) Glycerone phosphate <=> D-Glyceraldehyde 3-phosphate. D-Glyceraldehyde 3-phosphate <=> Glycerone phosphate (R01015, EC 5.3.1.1). Catalysed by triosephosphate isomerase (TIM): Cmaq_0703.
(6) D-Glyceraldehyde 3-phosphate <=> 3-Phospho-D-glyceroyl phosphate. D-Glyceraldehyde 3-phosphate + Orthophosphate + NAD+ <=> 3-Phospho-D-glyceroyl phosphate + NADH + H+ (R01061, EC 1.2.1.59). Catalysed by glyceraldehyde-3-phosphate dehydrogenase (NAD(P)+) (phosphorylating): Cmaq_1790. Alternatively: D-Glyceraldehyde 3-phosphate + Orthophosphate + NADP+ <=> 3-Phospho-D-glyceroyl phosphate + NADPH + H+ (R01063, EC 1.2.1.59). Catalysed by glyceraldehyde-3-phosphate dehydrogenase (NAD(P)+) (phosphorylating): Cmaq_1790.
(7) 3-Phospho-D-glyceroyl phosphate <=> 3-Phospho-D-glycerate. ATP + 3-Phospho-D-glycerate <=> ADP + 3-Phospho-D-glyceroyl phosphate (R01512, EC 2.7.2.3). Catalysed by phosphoglycerate kinase: Cmaq_1789.
Alternative to steps 6-7: D-Glyceraldehyde 3-phosphate => 3-Phospho-D-glycerate. D-Glyceraldehyde 3-phosphate + H2O + 2 Oxidized ferredoxin <=> 3-Phospho-D-glycerate + 2 H+ + 2 Reduced ferredoxin (R07159, EC 1.2.7.6). Catalysed by glyceraldehyde-3-phosphate dehydrogenase (ferredoxin): Cmaq_0263.
(8) 3-Phospho-D-glycerate <=> 2-Phospho-D-glycerate. 2-Phospho-D-glycerate <=> 3-Phospho-D-glycerate (R01518, EC 5.4.2.11, 5.4.2.12). Catalysed by 2,3-bisphosphoglycerate-dependent phosphoglycerate mutase: Cmaq_0729; 2,3-bisphosphoglycerate-independent phosphoglycerate mutase: Cmaq_0340.
(9) 2-Phospho-D-glycerate <=> Phosphoenolpyruvate. 2-Phospho-D-glycerate <=> Phosphoenolpyruvate + H2O (R00658, EC 4.2.1.11). Catalysed by enolase 1/2/3: Cmaq_0197.
(10) Phosphoenolpyruvate => Pyruvate. ATP + Pyruvate <=> ADP + Phosphoenolpyruvate (R00200, EC 2.7.1.40). Catalysed by pyruvate kinase: Cmaq_0580.

Reaction sequence 2:
(1) Oxaloacetate => Phosphoenolpyruvate. GTP + Oxaloacetate <=> GDP + Phosphoenolpyruvate + CO2 (R00431, EC 4.1.1.32). Catalysed by phosphoenolpyruvate carboxykinase (GTP): Cmaq_0716. Alternatively: ITP + Oxaloacetate <=> IDP + Phosphoenolpyruvate + CO2 (R00726, EC 4.1.1.32). Catalysed by phosphoenolpyruvate carboxykinase (GTP): Cmaq_0716.
(2) Phosphoenolpyruvate <=> 2-Phospho-D-glycerate. Reaction R00658 (Cmaq_0197), as in step 9 of reaction sequence 1.
(3) 2-Phospho-D-glycerate <=> 3-Phospho-D-glycerate. Reaction R01518 (Cmaq_0729, Cmaq_0340), as in step 8 of reaction sequence 1.
(4) 3-Phospho-D-glycerate <=> 3-Phospho-D-glyceroyl phosphate. Reaction R01512 (Cmaq_1789), as in step 7 of reaction sequence 1.
(5) 3-Phospho-D-glyceroyl phosphate <=> D-Glyceraldehyde 3-phosphate. Reaction R01061 (Cmaq_1790), as in step 6 of reaction sequence 1. Alternatively: Reaction R01063 (Cmaq_1790), as in step 6 of reaction sequence 1.
(6) D-Glyceraldehyde 3-phosphate <=> Glycerone phosphate. Reaction R01015 (Cmaq_0703), as in step 5 of reaction sequence 1.
(7) Glycerone phosphate + D-Glyceraldehyde 3-phosphate <=> D-Fructose 1,6-bisphosphate. Reaction R01068 (Cmaq_1151, Cmaq_1259), as in step 4 of reaction sequence 1.
(8) D-Fructose 1,6-bisphosphate => D-Fructose 6-phosphate. D-Fructose 1,6-bisphosphate + H2O <=> D-Fructose 6-phosphate + Orthophosphate (R00762, EC 3.1.3.11). Catalysed by fructose 1,6-bisphosphate aldolase/phosphatase: Cmaq_1151.

Further reactions:
Pyruvate <=> Acetyl-CoA. 2 Reduced ferredoxin + Acetyl-CoA + CO2 + 2 H+ <=> 2 Oxidized ferredoxin + Pyruvate + CoA (R01196, EC 1.2.7.1, 1.2.7.11). Catalysed by pyruvate ferredoxin oxidoreductase alpha subunit: Cmaq_1712, Cmaq_1861; pyruvate ferredoxin oxidoreductase beta subunit: Cmaq_1860, Cmaq_1713; pyruvate ferredoxin oxidoreductase delta subunit: Cmaq_1862, Cmaq_1711; pyruvate ferredoxin oxidoreductase gamma subunit: Cmaq_1863, Cmaq_1710; 2-oxoglutarate/2-oxoacid ferredoxin oxidoreductase subunit alpha: Cmaq_1071; 2-oxoglutarate/2-oxoacid ferredoxin oxidoreductase subunit beta: Cmaq_1072, Cmaq_0785.
Enzyme N6-(dihydrolipoyl)lysine <=> Enzyme N6-(lipoyl)lysine. Enzyme N6-(dihydrolipoyl)lysine + NAD+ <=> Enzyme N6-(lipoyl)lysine + NADH + H+ (R07618, EC 1.8.1.4). Catalysed by dihydrolipoyl dehydrogenase: Cmaq_0249.
alpha-D-Glucose <=> beta-D-Glucose (R01602, EC 5.1.3.3). Catalysed by aldose 1-epimerase: Cmaq_1127.
beta-D-Glucose => beta-D-Glucose 6-phosphate. ATP + beta-D-Glucose <=> ADP + beta-D-Glucose 6-phosphate (R01600, EC 2.7.1.2). Catalysed by glucokinase: Cmaq_0078, Cmaq_0314.
alpha-D-Glucose 6-phosphate <=> beta-D-Glucose 6-phosphate (R02739, EC 5.3.1.9). Catalysed by glucose/mannose-6-phosphate isomerase: Cmaq_1967.
alpha-D-Glucose 6-phosphate <=> beta-D-Fructose 6-phosphate (R02740, EC 5.3.1.9). Catalysed by glucose/mannose-6-phosphate isomerase: Cmaq_1967.
D-Fructose 6-phosphate <=> D-Fructose 1,6-bisphosphate. Diphosphate + D-Fructose 6-phosphate <=> Orthophosphate + D-Fructose 1,6-bisphosphate (R00764, EC 2.7.1.90). Catalysed by ATP-dependent phosphofructokinase / diphosphate-dependent phosphofructokinase: Cmaq_0642, Cmaq_1260.
D-Glyceraldehyde 3-phosphate => 3-Phospho-D-glycerate. D-Glyceraldehyde 3-phosphate + NADP+ + H2O <=> 3-Phospho-D-glycerate + NADPH + H+ (R01058, EC 1.2.1.90). Catalysed by glyceraldehyde-3-phosphate dehydrogenase [NAD(P)+]: Cmaq_0979.
D-Glyceraldehyde 3-phosphate => 3-Phospho-D-glycerate. D-Glyceraldehyde 3-phosphate + NAD+ + H2O <=> 3-Phospho-D-glycerate + NADH + H+ (R10860, EC 1.2.1.90). Catalysed by glyceraldehyde-3-phosphate dehydrogenase [NAD(P)+]: Cmaq_0979.
Pyruvate <=> Phosphoenolpyruvate. ATP + Pyruvate + Orthophosphate <=> AMP + Phosphoenolpyruvate + Diphosphate (R00206, EC 2.7.9.1). Catalysed by pyruvate, orthophosphate dikinase: Cmaq_0499.
Acetyl-CoA => Acetate. ATP + Acetate + CoA <=> ADP + Acetyl-CoA + Orthophosphate (R00229, EC 6.2.1.13). Catalysed by acetate---CoA ligase (ADP-forming) subunit alpha: Cmaq_1093; acetate---CoA ligase (ADP-forming) subunit beta: Cmaq_1092.
Acetate => Acetyl-CoA. ATP + Acetate + CoA <=> AMP + Diphosphate + Acetyl-CoA (R00235, EC 6.2.1.1). Catalysed by acetyl-CoA synthetase: Cmaq_0256.
Ethanol <=> Acetaldehyde. Ethanol + NAD+ <=> Acetaldehyde + NADH + H+ (R00754, EC 1.1.1.1). Catalysed by alcohol dehydrogenase, propanol-preferring: Cmaq_1719, Cmaq_0914.
D-Glucose 1-phosphate <=> alpha-D-Glucose 6-phosphate (R00959, EC 5.4.2.2). Catalysed by phosphomannomutase / phosphoglucomutase: Cmaq_1688.

Compounds on the reference map, across all species:
Pyruvate; Acetyl-CoA; D-Glucose; Acetate; Oxaloacetate; Thiamin diphosphate; Phosphoenolpyruvate; Acetaldehyde; D-Fructose 6-phosphate; D-Glucose 1-phosphate; Glycerone phosphate; D-Glyceraldehyde 3-phosphate; (S)-Lactate; 3-Phospho-D-glycerate; beta-D-Glucose; 3-Phospho-D-glyceroyl phosphate; alpha-D-Glucose; D-Fructose 1,6-bisphosphate; Ethanol; 2-Phospho-D-glycerate; alpha-D-Glucose 6-phosphate; 2,3-Bisphospho-D-glycerate; beta-D-Glucose 6-phosphate; Salicin; 2-(alpha-Hydroxyethyl)thiamine diphosphate; Arbutin; Arbutin 6-phosphate; Salicin 6-phosphate; Enzyme N6-(lipoyl)lysine; Enzyme N6-(dihydrolipoyl)lysine; [Dihydrolipoyllysine-residue acetyltransferase] S-acetyldihydrolipoyllysine

This pathway is Glycolysis / Gluconeogenesis - Caldivirga maquilingensis.
KEGG pathway cma00010
Class: Metabolism > Carbohydrate metabolism

Glycolysis is the process of converting glucose into pyruvate and generating small amounts of ATP (energy) and NADH (reducing power). It is a central pathway that produces important precursor metabolites: six-carbon compounds of glucose-6P and fructose-6P and three-carbon compounds of glycerone-P, glyceraldehyde-3P, glycerate-3P, phosphoenolpyruvate, and pyruvate. Acetyl-CoA, another important precursor metabolite, is produced by oxidative decarboxylation of pyruvate. When the enzyme genes of this pathway are examined in completely sequenced genomes, the reaction steps of three-carbon compounds from glycerone-P to pyruvate form a conserved core module, which is found in almost all organisms and which sometimes contains operon structures in bacterial genomes. Gluconeogenesis is a synthesis pathway of glucose from noncarbohydrate precursors. It is essentially a reversal of glycolysis with minor variations of alternative paths.

Modules complete in this genome:
Glycolysis, core module involving three-carbon compounds (M00002)
Gluconeogenesis, oxaloacetate => fructose-6P (M00003)
Glycolysis (Embden-Meyerhof pathway), glucose => pyruvate (M00001)
Pyruvate oxidation, pyruvate => acetyl-CoA (M00307)

Related pathways:
Citrate cycle (TCA cycle); Pentose phosphate pathway; Starch and sucrose metabolism; Pyruvate metabolism; Propanoate metabolism; Carbon fixation by Calvin cycle
